Organism: Consotaella salsifontis. Proteins placed by automatic annotation (unreviewed entries).

Sub-pathway: protein N(6)-(lipoyl)lysine from octanoyl-[acyl-carrier-protein]
Step 1 of 2: lipoyl(octanoyl) transferase (EC 2.3.1.181). Genes: lipB (SAMN05428963_11622, A0A1T4SYY9)
  octanoyl-[ACP] + L-lysyl-[protein] = N(6)-octanoyl-L-lysyl-[protein] + holo-[ACP] + H(+) [RHEA:17665]
Step 2 of 2: lipoyl synthase (EC 2.8.1.8). Genes: lipA (SAMN05428963_11679, A0A1T4T0A5)
  [[Fe-S] cluster scaffold protein carrying a second [4Fe-4S](2+) cluster] + N(6)-octanoyl-L-lysyl-[protein] + 2 oxidized [2Fe-2S]-[ferredoxin] + 2 S-adenosyl-L-methionine + 4 H(+) = [[Fe-S] cluster scaffold protein] + N(6)-[(R)-dihydrolipoyl]-L-lysyl-[protein] + 4 Fe(3+) + 2 hydrogen sulfide + 2 5'-deoxyadenosine + 2 L-methionine + 2 reduced [2Fe-2S]-[ferredoxin] [RHEA:16585]

Pathway: protein lipoylation via endogenous pathway (protein modification) in Consotaella salsifontis.
